A KEGG organism pathway
Organism: Halobacteriovorax marinus (Prokaryotes > Bacteria > Bdellovibrionota > Halobacteriovorax)
The steps and any description are KEGG's general ones. This genome's genes are matched to them by orthology.

[Reactions]
* Adenylyl-[sulfur-carrier protein] => Thiocarboxy-[sulfur-carrier protein]. [Enzyme]-S-sulfanylcysteine + Adenylyl-[sulfur-carrier protein] + Reduced acceptor <=> AMP + Thiocarboxy-[sulfur-carrier protein] + [Enzyme]-cysteine + Acceptor (R07461, EC 2.8.1.4). Catalysed by tRNA uracil 4-sulfurtransferase: thiI (BMS_2409).
* Thiamin monophosphate => Thiamine. Thiamin monophosphate + H2O <=> Thiamine + Orthophosphate (R02135, EC 3.1.3.1, 3.1.3.100). Catalysed by alkaline phosphatase: phoB (BMS_1913); ribosome biogenesis GTPase / thiamine phosphate phosphatase: engC (BMS_0652).
* Thiamine => Thiamin diphosphate. ATP + Thiamine <=> AMP + Thiamin diphosphate (R00619, EC 2.7.6.2). Catalysed by thiamine pyrophosphokinase: BMS_2071.
* Thiamin diphosphate => Thiamin monophosphate. Thiamin diphosphate + H2O <=> Thiamin monophosphate + Orthophosphate (R00615, EC 3.6.1.-). Catalysed by ribosome biogenesis GTPase / thiamine phosphate phosphatase: engC.
* Thiamin diphosphate => Thiamin triphosphate. Thiamin diphosphate + ADP <=> Thiamin triphosphate + AMP (R11319, EC 2.7.4.3). Catalysed by adenylate kinase: adk (BMS_3279).
* [Enzyme]-cysteine + L-Cysteine => [Enzyme]-S-sulfanylcysteine. [Enzyme]-cysteine + L-Cysteine <=> [Enzyme]-S-sulfanylcysteine + L-Alanine (R07460, EC 2.8.1.7). Catalysed by cysteine desulfurase: iscS (BMS_2410), nifS (BMS_3052), BMS_2118.

Name of this pathway: Thiamine metabolism - Halobacteriovorax marinus
KEGG pathway bmx00730
Class: Metabolism > Metabolism of cofactors and vitamins
